MapMan bin: Lipid metabolism > glycerolipid biosynthesis > phosphatidylglycerol > phosphatidylglycerophosphate phosphatase (PTPMT)
Species: Lactuca sativa
Database: MapMan bin assignment (PLAZA 5.0)
Identifier: 5.2.7.4
Parent bin: Lipid metabolism > glycerolipid biosynthesis > phosphatidylglycerol

Genes assigned to this bin (4):
Lsat_1_v5_gn_3_131400 Lsat_1_v5_gn_3_381 Lsat_1_v5_gn_7_39441 Lsat_1_v5_gn_8_88200
